Glutamate metabolism in Gordonia hydrophobica NBRC 16057
Subsystem of EMBL GEMs Gordonia hydrophobica NBRC 16057, a genome-scale metabolic model of Gordonia hydrophobica NBRC 16057. It holds 5 reactions and 7 genes.
The model file names no subsystems; reactions are grouped by the subsystem or pathway that their identifiers have in BiGG, VMH, KEGG or MetaCyc, so a group may be only a fragment of its pathway.

1. Glutaminase (GLUN), EC 6.3.5.5
   L-Glutamine + H2O -> L-Glutamate + Ammonium  (cytosol)
   Genes: WP_066161753.1

2. Glutamate Decarboxylase (GLUDC), EC 4.1.1.15
   L-Glutamate + H+ -> 4-Aminobutanoate + CO2  (cytosol)
   Genes: WP_066169056.1

3. Glutamate dehydrogenase  NAD (GLUDxi), EC 1.4.1.4
   L-Glutamate + H2O + NAD+ -> 2-Oxoglutarate + H+ + NADH + Ammonium  (cytosol)
   Genes: WP_066163592.1 or WP_066169319.1

4. Glutamate dehydrogenase (NADP) (GLUDy), EC 1.4.1.4
   L-Glutamate + H2O + NADP+ <-> 2-Oxoglutarate + H+ + NADPH + Ammonium  (cytosol)
   Genes: WP_066163592.1 or WP_066172529.1

5. Glutamate synthase (NADPH) (GLUSy), EC 1.4.1.13
   2-Oxoglutarate + L-Glutamine + H+ + NADPH -> 2 L-Glutamate + NADP+  (cytosol)
   Genes: WP_066172512.1 and WP_066172515.1

Genes: WP_066169056.1, WP_066163592.1, WP_066169319.1, WP_066172529.1, WP_066161753.1, WP_066172512.1, WP_066172515.1